# beta-Alanine metabolism - Streptomyces albidicamelliae
KEGG pathway sabd00410
Organism: Streptomyces albidicamelliae (Prokaryotes > Bacteria > Actinomycetota > Streptomyces)
Derived from the reference map by orthology, which does not show that the pathway is active here.
Only part of this genome's gene assignments is listed here.
Class: Metabolism > Metabolism of other amino acids

## Reactions
- Propenoyl-CoA <=> 3-Hydroxypropionyl-CoA. 3-Hydroxypropionyl-CoA <=> Propenoyl-CoA + H2O (R03045, EC 4.2.1.17). Catalysed by enoyl-CoA hydratase: N8I86_26305; 3-hydroxyacyl-CoA dehydrogenase / enoyl-CoA hydratase / 3-hydroxybutyryl-CoA epimerase: N8I86_31270.
- 3-Oxopropanoate => Acetyl-CoA. 3-Oxopropanoate + CoA + NAD+ <=> Acetyl-CoA + CO2 + NADH + H+ (R00705, EC 1.2.1.18, 1.2.1.27). Catalysed by malonate-semialdehyde dehydrogenase (acetylating) / methylmalonate-semialdehyde dehydrogenase: mmsA (N8I86_15000).
- 3-Oxopropanoate => Acetyl-CoA. 3-Oxopropanoate + CoA + NADP+ <=> Acetyl-CoA + CO2 + NADPH + H+ (R00706, EC 1.2.1.18). Catalysed by malonate-semialdehyde dehydrogenase (acetylating) / methylmalonate-semialdehyde dehydrogenase: mmsA.
- beta-Alanine <=> 3-Oxopropanoate. beta-Alanine + 2-Oxoglutarate <=> 3-Oxopropanoate + L-Glutamate (R00908, EC 2.6.1.19). Catalysed by 4-aminobutyrate aminotransferase / (S)-3-amino-2-methylpropionate transaminase / 5-aminovalerate transaminase: gabT (N8I86_27435).
- beta-Alanine => Pantothenate. ATP + (R)-Pantoate + beta-Alanine <=> AMP + Diphosphate + Pantothenate (R02473, EC 6.3.2.1). Catalysed by pantoate--beta-alanine ligase: panC (N8I86_18140).
- L-Aspartate => beta-Alanine. L-Aspartate <=> beta-Alanine + CO2 (R00489, EC 4.1.1.15). Catalysed by glutamate decarboxylase: N8I86_18295.
- 5,6-Dihydrouracil <=> 3-Ureidopropionate. 5,6-Dihydrouracil + H2O <=> 3-Ureidopropionate (R02269, EC 3.5.2.2). Catalysed by dihydropyrimidinase: hydA (N8I86_29945).
- 3-Aminopropanal => beta-Alanine. 3-Aminopropanal + NAD+ + H2O <=> beta-Alanine + NADH + H+ (R00904, EC 1.2.1.3). Catalysed by aldehyde dehydrogenase (NAD+): N8I86_04610, N8I86_18310.
- 4-Aminobutyraldehyde => 4-Aminobutanoate. 4-Aminobutyraldehyde + NAD+ + H2O <=> 4-Aminobutanoate + NADH + H+ (R02549, EC 1.2.1.3). Catalysed by aldehyde dehydrogenase (NAD+): N8I86_04610, N8I86_18310.
- 1,3-Diaminopropane => 3-Aminopropanal. 1,3-Diaminopropane + Oxygen + H2O <=> 3-Aminopropanal + Ammonia + Hydrogen peroxide (R03139, EC 1.4.3.21). Catalysed by primary-amine oxidase: N8I86_29150.
